Organism: Pseudoxanthomonas broegbernensis. Proteins placed by automatic annotation (unreviewed entries).

Member: 3-deoxy-8-phosphooctulonate synthase (EC 2.5.1.55). Genes: kdsA (B1992_09615, A0A7V8GM65)
  D-arabinose 5-phosphate + phosphoenolpyruvate + H2O = 3-deoxy-alpha-D-manno-2-octulosonate-8-phosphate + phosphate [RHEA:14053]
Member: Kdo2-lipid IVA acyltransferase (EC 2.3.1.241). Genes: lpxL (B1992_04535, A0A7V8K7S8)
  an alpha-Kdo-(2->4)-alpha-Kdo-(2->6)-lipid IVA + a fatty acyl-[ACP] = an alpha-Kdo-(2->4)-alpha-Kdo-(2->6)-(acyl)-lipid IVA + holo-[ACP] [RHEA:69396]

Pathway: lipopolysaccharide biosynthesis (bacterial outer membrane biogenesis) in Pseudoxanthomonas broegbernensis.
